Organism: Devosia soli. Proteins placed by automatic annotation (unreviewed entries).

Sub-pathway: xanthine from guanine
Step 1 of 1: guanine deaminase (EC 3.5.4.3). Genes: GGR20_001558 (A0A7W6ILM4)
  guanine + H2O + H(+) = xanthine + NH4(+) [RHEA:14665]

Pathway: guanine degradation (purine metabolism) in Devosia soli.
